Ascorbate and aldarate metabolism - Anopheles coluzzii
KEGG pathway acoz00053
Organism: Anopheles coluzzii (Eukaryotes > Animals > Insects > Diptera)
Genes are placed on KEGG's reference pathway by orthology. The organism may not use every step.
Only part of this genome's gene assignments is listed here.
Class: Metabolism > Carbohydrate metabolism

## Ascorbate biosynthesis, animals, glucose-1P => ascorbate (module M00129, partly present)
1. D-Glucose 1-phosphate => UDP-glucose. UTP + D-Glucose 1-phosphate <=> Diphosphate + UDP-glucose (R00289, EC 2.7.7.9). Catalysed by UTP--glucose-1-phosphate uridylyltransferase: UGP (120951633).
2. UDP-glucose => UDP-glucuronate. UDP-glucose + H2O + 2 NAD+ <=> UDP-glucuronate + 2 NADH + 2 H+ (R00286, EC 1.1.1.22). Catalysed by UDPglucose 6-dehydrogenase: sgl (120949771).
3. UDP-glucuronate <=> beta-D-Glucuronoside. UDP-glucuronate + ROH <=> UDP + beta-D-Glucuronoside (R01383, EC 2.4.1.17). Catalysed by glucuronosyltransferase: 120948138, 120948893, 120949183, 120949990, 120951035, 120951287, 120953259, 120953260, 120954599, 120954755, 120955198, 120957987, 120958710, 120959006, 120959007, 120960113.
4. beta-D-Glucuronoside => D-Glucuronate. H2O + beta-D-Glucuronoside <=> D-Glucuronate + Alcohol (R01478, EC 3.2.1.31). Catalysed by beta-glucuronidase: 120956713.
5. D-Glucuronate <=> L-Gulonate. L-Gulonate + NADP+ <=> D-Glucuronate + NADPH + H+ (R01481, EC 1.1.1.2). Catalysed by alcohol dehydrogenase (NADP+): 120948838.
6. L-Gulonate <=> L-Gulono-1,4-lactone. L-Gulono-1,4-lactone + H2O <=> L-Gulonate (R02933, EC 3.1.1.17). Catalysed by gluconolactonase: 120951552, 120958459, 120958460.
7. L-Gulono-1,4-lactone => Ascorbate. Reaction R03184 then R00647 or R10053.

## Further reactions
* myo-Inositol => D-Glucuronate. myo-Inositol + Oxygen <=> D-Glucuronate + H2O (R01184, EC 1.13.99.1). Catalysed by inositol oxygenase: 120951766.
* UDP-glucuronate => D-Glucuronate. UDP-glucuronate + H2O <=> UDP + D-Glucuronate (R08615, EC 2.4.1.17). Catalysed by glucuronosyltransferase: 120948138, 120948893, 120949183, 120949990, 120951035, 120951287, 120953259, 120953260, 120954599, 120954755, 120955198, 120957987, 120958710, 120959006, 120959007, 120960113.
* D-Glucuronolactone <=> D-Glucarate. D-Glucuronolactone + NAD+ + 2 H2O <=> D-Glucarate + NADH + H+ (R02957, EC 1.2.1.3). Catalysed by aldehyde dehydrogenase (NAD+): Aldh (120948220), 120950343, 120955602; aldehyde dehydrogenase family 7 member A1: Aldh7A1 (120959177).
* 2,5-Dioxopentanoate <=> 2-Oxoglutarate. 2,5-Dioxopentanoate + NADP+ + H2O <=> 2-Oxoglutarate + NADPH + H+ (R00264, EC 1.2.1.3). Catalysed by aldehyde dehydrogenase (NAD+): Aldh, 120950343, 120955602.
